Organism: Lactuca sativa
Source: MapMan bin assignment (PLAZA 5.0)

Subgroup 1 (1):
Lsat_1_v5_gn_9_49580

Subgroup 2 (1):
Lsat_1_v5_gn_2_88360

Subgroup 3 (1):
Lsat_1_v5_gn_1_128760

Subgroup 4 (1):
Lsat_1_v5_gn_7_34440

Granule-bound (amylose) (1):
Lsat_1_v5_gn_2_73301

Amylose regulatory scaffold protein (1):
Lsat_1_v5_gn_4_157700

MapMan bin: Carbohydrate metabolism > starch metabolism > biosynthesis > starch synthase activities
Identifier: 3.2.2.4
Parent bin: Carbohydrate metabolism > starch metabolism > biosynthesis
Child terms with annotated genes: Carbohydrate metabolism > starch metabolism > biosynthesis > starch synthase activities > starch synthase (SSI) (1); Carbohydrate metabolism > starch metabolism > biosynthesis > starch synthase activities > starch synthase (SSII) (1); Carbohydrate metabolism > starch metabolism > biosynthesis > starch synthase activities > starch synthase (SSIII) (1); Carbohydrate metabolism > starch metabolism > biosynthesis > starch synthase activities > starch synthase (SSIV) (1); Carbohydrate metabolism > starch metabolism > biosynthesis > starch synthase activities > granule-bound starch (amylose) synthase (1); Carbohydrate metabolism > starch metabolism > biosynthesis > starch synthase activities > amylose biosynthesis regulatory scaffold protein (1)
